Organism: Methylogaea oryzae E10, genome GCF_019669985.1 (Gammaproteobacteria); 1 of 6 orthologous groups of one pathway present.

- ChiX, Type X secretion system peptidoglycan hydrolase component ChiX (COG6078): K5607_RS06680 (WP_221048596.1, 254 aa)
Not found in this genome: ChiW (COG6077), ChiY (COG6079), ChiZ (COG6080), LydA (COG6081), ZliS (COG3926)

Pathway or system: Type X secretion system.
